L-lysine biosynthesis via DAP pathway in Rhodovulum kholense

Class: Amino-acid biosynthesis. Proteins placed by automatic annotation (unreviewed entries).

Sub-pathway: (S)-tetrahydrodipicolinate from L-aspartate
Step 1 of 4: aspartate kinase (EC 2.7.2.4). Genes: C8N38_10613 (A0A8E2VJF6)
  L-aspartate + ATP = 4-phospho-L-aspartate + ADP [RHEA:23776]
Step 2 of 4: aspartate-semialdehyde dehydrogenase (EC 1.2.1.11). Genes: asd (C8N38_11338, A0A8E2VJM9)
  L-aspartate 4-semialdehyde + phosphate + NADP(+) = 4-phospho-L-aspartate + NADPH + H(+) [RHEA:24284]
Step 3 of 4: 4-hydroxy-tetrahydrodipicolinate synthase (EC 4.3.3.7). Genes: dapA (C8N38_108170, A0A8E2VJL8), C8N38_11660 (A0A8E3AQC0)
  L-aspartate 4-semialdehyde + pyruvate = (2S,4S)-4-hydroxy-2,3,4,5-tetrahydrodipicolinate + H2O + H(+) [RHEA:34171]
Step 4 of 4: 4-hydroxy-tetrahydrodipicolinate reductase (EC 1.17.1.8). Genes: dapB (C8N38_11574, A0A8E2VH46)
  (S)-2,3,4,5-tetrahydrodipicolinate + NAD(+) + H2O = (2S,4S)-4-hydroxy-2,3,4,5-tetrahydrodipicolinate + NADH + H(+) [RHEA:35323]
  (S)-2,3,4,5-tetrahydrodipicolinate + NADP(+) + H2O = (2S,4S)-4-hydroxy-2,3,4,5-tetrahydrodipicolinate + NADPH + H(+) [RHEA:35331]

Sub-pathway: LL-2,6-diaminopimelate from (S)-tetrahydrodipicolinate (succinylase route)
Step 1 of 3: 2,3,4,5-tetrahydropyridine-2,6-dicarboxylate N-succinyltransferase (EC 2.3.1.117). Genes: dapD (C8N38_10995, A0A8E3AQ13)
  (S)-2,3,4,5-tetrahydrodipicolinate + succinyl-CoA + H2O = (S)-2-succinylamino-6-oxoheptanedioate + CoA [RHEA:17325]
Step 3 of 3: succinyl-diaminopimelate desuccinylase (EC 3.5.1.18). Genes: C8N38_112110 (A0A8E3APM0), dapE (C8N38_10966, A0A8E3AQ43)
  N-succinyl-(2S,6S)-2,6-diaminopimelate + H2O = (2S,6S)-2,6-diaminopimelate + succinate [RHEA:22608]

Sub-pathway: DL-2,6-diaminopimelate from LL-2,6-diaminopimelate
Step 1 of 1: diaminopimelate epimerase (EC 5.1.1.7). Genes: dapF (C8N38_13315, A0A8E2VGX6)
  (2S,6S)-2,6-diaminopimelate = meso-2,6-diaminopimelate [RHEA:15393]

Sub-pathway: L-lysine from DL-2,6-diaminopimelate
Step 1 of 1: diaminopimelate decarboxylase (EC 4.1.1.20). Genes: lysA (C8N38_10552, A0A8E3AQT9)
  meso-2,6-diaminopimelate + H(+) = L-lysine + CO2 [RHEA:15101]
